One subsystem of EMBL GEMs Pseudospirillum japonicum DSM 7165, a genome-scale metabolic model of Pseudospirillum japonicum DSM 7165: 20 reactions and 21 genes.
The model file names no subsystems; reactions are grouped by the subsystem or pathway that their identifiers have in BiGG, VMH, KEGG or MetaCyc, so a group may be only a fragment of its pathway.

1. Calcium / sodium antiporter (1:1)
   Calcium [cytosol] + Sodium [periplasm] <=> Sodium [cytosol] + Calcium [periplasm]
   Genes: WP_093308163.1

2. Chloride transport out via proton antiport (2:1) (periplasm)
   H+ [cytosol] + 2 Chloride [periplasm] => 2 Chloride [cytosol] + H+ [periplasm]
   Genes: WP_093311327.1

3. Copper transport in via permease (no H+)
   Cu2+ [periplasm] => Cu2+ [cytosol]

4. Iron (III) transport via ABC system (periplasm to cytoplasm), EC 3.6.3.30
   ATP [cytosol] + H2O [cytosol] + Fe3+ [periplasm] => ADP [cytosol] + Fe3+ [cytosol] + H+ [cytosol] + Phosphate [cytosol]
   Genes: WP_093310188.1 and WP_093310193.1 and WP_093312280.1

5. Fe-enterobactin transport via ABC system (periplasm), EC 3.6.3.34
   ATP [cytosol] + H2O [cytosol] + Fe-enterobactin [periplasm] => ADP [cytosol] + Fe-enterobactin [cytosol] + H+ [cytosol] + Phosphate [cytosol]

6. Fe-enterobactin reduction (Fe(III)-unloading)
   2 Fe-enterobactin + Reduced riboflavin => 2 Enterochelin + 2 Fe2+ + 2 H+ + Riboflavin  (cytosol)

7. Enterochelin transport (secretion periplasm)
   Enterochelin [periplasm] + H+ [periplasm] => H+ [cytosol] + Enterochelin [extracellular space]
   Genes: WP_093308861.1

8. Magnesium (Mg+2) ABC transporter (ubtake, periplasm), EC 3.6.3.2
   ATP [cytosol] + H2O [cytosol] + Magnesium [periplasm] => ADP [cytosol] + H+ [cytosol] + Magnesium [cytosol] + Phosphate [cytosol]
   Genes: WP_093308282.1

9. Sodium proton antiporter (H:NA is 1.5) (periplasm)
   2 Sodium [cytosol] + 3 H+ [periplasm] => 3 H+ [cytosol] + 2 Sodium [periplasm]
   Genes: WP_093308643.1

10. Sodium transport out via proton antiport (cytoplasm to periplasm)
   Sodium [cytosol] + H+ [periplasm] => H+ [cytosol] + Sodium [periplasm]
   Genes: WP_093308634.1 or WP_093310160.1

11. Ammonia reversible transport (periplasm)
   Ammonium [periplasm] <=> Ammonium [cytosol]
   Genes: none (spontaneous)

12. O2 transport via diffusion (periplasm)
   O2 [periplasm] <=> O2 [cytosol]
   Genes: none (spontaneous)

13. Phosphate transport via ABC system (uptake, periplasm), EC 3.6.3.27
   ATP [cytosol] + H2O [cytosol] + Phosphate [periplasm] => ADP [cytosol] + H+ [cytosol] + 2 Phosphate [cytosol]
   Genes: WP_093308367.1 and WP_093308368.1 and WP_093308369.1 and WP_093308370.1

14. Salmochelin S4 Fe III transport via ABC system periplasm
   ATP [cytosol] + H2O [cytosol] + Salmochelin-S4-Fe-III [periplasm] => ADP [cytosol] + H+ [cytosol] + Phosphate [cytosol] + Salmochelin-S4-Fe-III [cytosol]

15. Salmochelin S4 Fe III reduction Fe III unloading
   Reduced FMN + 2 Salmochelin-S4-Fe-III => 2 Fe2+ + FMN + 2 H+ + 2 Salmochelin-S4  (cytosol)

16. Salmochelin S4 transport secretion periplasm
   H+ [periplasm] + Salmochelin-S4 [periplasm] => H+ [cytosol] + Salmochelin-S4 [extracellular space]

17. Sulfate transport in via proton symport (periplasm to cytoplasm)
   H+ [periplasm] + Sulfate [periplasm] => H+ [cytosol] + Sulfate [cytosol]
   Genes: WP_093308864.1

18. Zinc (Zn+2) transport via ABC system (periplasm), EC 3.6.3.5
   ATP [cytosol] + H2O [cytosol] + Zinc [periplasm] => ADP [cytosol] + H+ [cytosol] + Phosphate [cytosol] + Zinc [cytosol]
   Genes: WP_093309481.1 and WP_093309483.1 and WP_093309485.1

19. Potassium transport in via proton symport (periplasm)
   H+ [periplasm] + Potassium [periplasm] => H+ [cytosol] + Potassium [cytosol]
   Genes: WP_093308565.1 or (WP_093308564.1 and WP_093308565.1)

20. Potassium transport out via proton antiport (periplasm)
   Potassium [cytosol] + H+ [periplasm] => H+ [cytosol] + Potassium [periplasm]
   Genes: WP_093308634.1 or WP_093309070.1 or WP_093310160.1

Genes: WP_093308163.1, WP_093311327.1, WP_093310188.1, WP_093310193.1, WP_093312280.1, WP_093308861.1, WP_093308565.1, WP_093308564.1, WP_093308634.1, WP_093309070.1, WP_093310160.1, WP_093308282.1, WP_093308643.1, WP_093308367.1, WP_093308368.1, WP_093308369.1, WP_093308370.1, WP_093308864.1, WP_093309481.1, WP_093309483.1, WP_093309485.1

Subsystem: Inorganic Ion Transport and Metabolism